Steroid degradation - Isoptericola dokdonensis
KEGG pathway ido00984
Organism: Isoptericola dokdonensis (Prokaryotes > Bacteria > Actinomycetota > Isoptericola)
Genes are placed on KEGG's reference pathway by orthology. The organism may not use every step.
Class: Metabolism > Xenobiotics biodegradation and metabolism

[Reactions]
* Androstenedione => Androsta-1,4-diene-3,17-dione. Androstenedione + Acceptor <=> Androsta-1,4-diene-3,17-dione + Reduced acceptor (R09884, EC 1.3.99.4). Catalysed by 3-oxosteroid 1-dehydrogenase: ksdD (I598_0510).
* 3-[(3aS,4S,5R,7aS)-5-Hydroxy-7a-methyl-1-oxooctahydro-1H-inden-4-yl]-3-oxopropanoyl-CoA => Acetyl-CoA + (3aS,4S,5R,7aS)-5-Hydroxy-7a-methyl-1-oxooctahydro-1H-indene-4-carboxyl-CoA. 3-[(3aS,4S,5R,7aS)-5-Hydroxy-7a-methyl-1-oxooctahydro-1H-inden-4-yl]-3-oxopropanoyl-CoA + CoA <=> (3aS,4S,5R,7aS)-5-Hydroxy-7a-methyl-1-oxooctahydro-1H-indene-4-carboxyl-CoA + Acetyl-CoA (R13479, EC 2.3.1.16). Catalysed by acetyl-CoA acyltransferase: paaJ (I598_0460).
* 9-Carboxy-6-methyl-3,7-dioxononanoyl-CoA => Acetyl-CoA + 7-Carboxy-4-methyl-5-oxoheptanoyl-CoA. 9-Carboxy-6-methyl-3,7-dioxononanoyl-CoA + CoA <=> 7-Carboxy-4-methyl-5-oxoheptanoyl-CoA + Acetyl-CoA (R13483, EC 2.3.1.16). Catalysed by acetyl-CoA acyltransferase: paaJ.
* 3,24-Dioxocholest-4-en-26-oyl-CoA => Propanoyl-CoA + 3-Oxochol-4-en-24-oyl-CoA. 3,24-Dioxocholest-4-en-26-oyl-CoA + CoA <=> 3-Oxochol-4-en-24-oyl-CoA + Propanoyl-CoA (R13467, EC 2.3.1.16). Catalysed by acetyl-CoA acyltransferase: paaJ.
* 3,22-Dioxochol-4-en-24-oyl-CoA => Acetyl-CoA + 3-Oxopregnene-20-carboxyl-CoA. 3,22-Dioxochol-4-en-24-oyl-CoA + CoA <=> 3-Oxopregnene-20-carboxyl-CoA + Acetyl-CoA (R13471, EC 2.3.1.16). Catalysed by acetyl-CoA acyltransferase: paaJ.

[Compounds on the reference map, across all species]
Pyruvate; Acetyl-CoA; Succinyl-CoA; Propanoyl-CoA; Cholesterol; Androstenedione; Propanal; Testosterone; Cholest-4-en-3-one; 5alpha-Androstane-3,17-dione; Dehydroepiandrosterone; 3,4-Dihydroxy-9,10-secoandrosta-1,3,5(10)-triene-9,17-dione; 3-Hydroxy-5,9,17-trioxo-4,5:9,10-disecoandrosta-1(10),2-dien-4-oate; 4-Hydroxy-2-oxohexanoic acid; Epiandrosterone; 2-Hydroxy-cis-hex-2,4-dienoate; 9alpha-Hydroxyandrosta-1,4-diene-3,17-dione; 3-Hydroxy-9,10-secoandrosta-1,3,5(10)-triene-9,17-dione; Androsta-1,4-diene-3,17-dione; 3-[(3aS,4S,7aS)-7a-Methyl-1,5-dioxo-octahydro-1H-inden-4-yl]propanoate; 5-Androstene-3,17-dione; 3-[(3aS,4S,7aS)-7a-Methyl-1,5-dioxo-octahydro-1H-inden-4-yl]propanoyl-CoA; (25R)-3-Oxocholest-4-en-26-oate; (25S)-3-Oxocholest-4-en-26-oyl-CoA; Delta4-Dafachronic acid; 3-Oxochol-4-en-24-oyl-CoA; 3-[(3aS,4S,5R,7aS)-5-Hydroxy-7a-methyl-1-oxooctahydro-1H-inden-4-yl]propanoyl-CoA; (2E)-3-[(3aS,4S,5R,7aS)-5-Hydroxy-7a-methyl-1-oxooctahydro-1H-inden-4-yl]prop-2-enoyl-CoA; 3-[(3aS,4S,5R,7aS)-5-Hydroxy-7a-methyl-1-oxooctahydro-1H-inden-4-yl]-3-hydroxypropanoyl-CoA; 3-[(3aS,4S,5R,7aS)-5-Hydroxy-7a-methyl-1-oxooctahydro-1H-inden-4-yl]-3-oxopropanoyl-CoA; (3aS,4S,5R,7aS)-5-Hydroxy-7a-methyl-1-oxooctahydro-1H-indene-4-carboxyl-CoA; (7aS)-7a-Methyl-1,5-dioxo-2,3,5,6,7,7a-hexahydro-1H-indene-4-carboxyl-CoA; 3-Oxocholest-4,24-dien-26-oyl-CoA; (25R)-3-Oxocholest-4-en-26-oyl-CoA; 24-Hydroxy-3-oxocholest-4-en-26-oyl-CoA; 3,24-Dioxocholest-4-en-26-oyl-CoA; 3-Oxochol-4,22-dien-24-oyl-CoA; (22S)-Hydroxy-3-oxochol-4-en-24-oyl-CoA; 3,22-Dioxochol-4-en-24-oyl-CoA; 3-Oxopregnene-20-carboxyl-CoA; 3-Oxo-4,17-pregnadiene-20-carboxyl-CoA; 17-Hydroxy-3-oxo-4-pregnene-20-carboxyl-CoA; (3R)-2-(2-carboxyethyl)-3-methyl-6-oxocyclohex-1-ene-1-carboxyl-CoA; 9-Carboxy-6-methyl-3,7-dioxononanoyl-CoA; 7-Carboxy-4-methyl-5-oxoheptanoyl-CoA; (2E)-7-Carboxy-4-methyl-5-oxohept-2-enoyl-CoA; 7-Carboxy-3-hydroxy-4-methyl-5-oxoheptanoyl-CoA; 7-Carboxy-4-methyl-3,5-dioxoheptanoyl-CoA; 5-Carboxy-2-methyl-3-oxopentanoyl-CoA

[Related pathways]
* Glycolysis / Gluconeogenesis; Citrate cycle (TCA cycle); Propanoate metabolism
